Fatty acid beta-oxidation in Anhinga anhinga

Class: Lipid metabolism. Proteins placed by automatic annotation (unreviewed entries).

Member: carnitine O-palmitoyltransferase (EC 2.3.1.21). Genes: Cpt1a (ANHANH_R09701, A0A851PU72)
  (R)-carnitine + hexadecanoyl-CoA = O-hexadecanoyl-(R)-carnitine + CoA [RHEA:12661]
Member: carnitine O-palmitoyltransferase (EC 2.3.1.21); carnitine O-octanoyltransferase (EC 2.3.1.137). Genes: Cpt2 (ANHANH_R03780, A0A851Q1V4)
  (R)-carnitine + hexadecanoyl-CoA = O-hexadecanoyl-(R)-carnitine + CoA [RHEA:12661]
  octanoyl-CoA + (R)-carnitine = O-octanoyl-(R)-carnitine + CoA [RHEA:17177]
  4,8-dimethylnonanoyl-CoA + (R)-carnitine = O-4,8-dimethylnonanoyl-(R)-carnitine + CoA [RHEA:44860]
  (R)-carnitine + (9Z)-octadecenoyl-CoA = O-(9Z)-octadecenoyl-(R)-carnitine + CoA [RHEA:44856]
  (9Z)-tetradecenoyl-CoA + (R)-carnitine = O-(9Z)-tetradecenoyl-(R)-carnitine + CoA [RHEA:44848]
  eicosanoyl-CoA + (R)-carnitine = O-eicosanoyl-(R)-carnitine + CoA [RHEA:44844]
  (5Z)-tetradecenoyl-CoA + (R)-carnitine = O-(5Z)-tetradecenoyl-(R)-carnitine + CoA [RHEA:44852]
  dodecanoyl-CoA + (R)-carnitine = O-dodecanoyl-R-carnitine + CoA [RHEA:40279]
  decanoyl-CoA + (R)-carnitine = O-decanoyl-(R)-carnitine + CoA [RHEA:44828]
  (R)-carnitine + octadecanoyl-CoA = O-octadecanoyl-(R)-carnitine + CoA [RHEA:44840]
  tetradecanoyl-CoA + (R)-carnitine = O-tetradecanoyl-(R)-carnitine + CoA [RHEA:44832]
Member: enoyl-CoA hydratase (EC 4.2.1.17); long-chain-3-hydroxyacyl-CoA dehydrogenase (EC 1.1.1.211). Genes: Hadha (ANHANH_R01215, A0A851QBP4)
  a (3S)-3-hydroxyacyl-CoA = a (2E)-enoyl-CoA + H2O [RHEA:16105]
  a 4-saturated-(3S)-3-hydroxyacyl-CoA = a (3E)-enoyl-CoA + H2O [RHEA:20724]
  (3S)-hydroxyhexadecanoyl-CoA + NAD(+) = 3-oxohexadecanoyl-CoA + NADH + H(+) [RHEA:31159]
  (3S)-hydroxydecanoyl-CoA + NAD(+) = 3-oxodecanoyl-CoA + NADH + H(+) [RHEA:31187]
  (3S)-hydroxyhexadecanoyl-CoA = (2E)-hexadecenoyl-CoA + H2O [RHEA:31163]
  (3S)-hydroxyoctanoyl-CoA + NAD(+) = 3-oxooctanoyl-CoA + NADH + H(+) [RHEA:31195]
  (3S)-3-hydroxydodecanoyl-CoA + NAD(+) = 3-oxododecanoyl-CoA + NADH + H(+) [RHEA:31179]
  (3S)-hydroxytetradecanoyl-CoA + NAD(+) = 3-oxotetradecanoyl-CoA + NADH + H(+) [RHEA:31167]
  (3S)-hydroxyoctanoyl-CoA = (2E)-octenoyl-CoA + H2O [RHEA:31199]
  (3S)-3-hydroxydodecanoyl-CoA = (2E)-dodecenoyl-CoA + H2O [RHEA:31075]
  1'-[1,2-di-(9Z,12Z-octadecadienoyl)-sn-glycero-3-phospho]-3'-[1-(9Z,12Z-octadecadienoyl)-sn-glycero-3-phospho]-glycerol + (9Z,12Z)-octadecadienoyl-CoA = 1',3'-bis-[1,2-di-(9Z,12Z-octadecadienoyl)-sn-glycero-3-phospho]-glycerol + CoA [RHEA:43672]
  a long-chain (3S)-3-hydroxy fatty acyl-CoA + NAD(+) = a long-chain 3-oxo-fatty acyl-CoA + NADH + H(+) [RHEA:52656]
  1'-[1,2-di-(9Z,12Z-octadecadienoyl)-sn-glycero-3-phospho]-3'-[1-(9Z,12Z-octadecadienoyl)-sn-glycero-3-phospho]-glycerol + (9Z)-octadecenoyl-CoA = 1'-[1,2-di-(9Z,12Z-octadecadienoyl)-sn-glycero-3-phospho]-3'-[1-(9Z,12Z-octadecadienoyl)-2-(9Z-octadecenoyl)-sn-glycero-3-phospho]-glycerol + CoA [RHEA:43676]
  1'-[1,2-di-(9Z,12Z-octadecadienoyl)-sn-glycero-3-phospho]-3'-[1-(9Z,12Z-octadecadienoyl)-sn-glycero-3-phospho]-glycerol + hexadecanoyl-CoA = 1'-[1,2-di-(9Z,12Z-octadecadienoyl)-sn-glycero-3-phospho]-3'-[1-(9Z,12Z-octadecadienoyl)-2-hexadecanoyl-sn-glycero-3-phospho]-glycerol + CoA [RHEA:43680]
Member: carnitine O-octanoyltransferase (EC 2.3.1.137). Genes: Crot (ANHANH_R11871, A0A851PJ83)
  octanoyl-CoA + (R)-carnitine = O-octanoyl-(R)-carnitine + CoA [RHEA:17177]
  4,8-dimethylnonanoyl-CoA + (R)-carnitine = O-4,8-dimethylnonanoyl-(R)-carnitine + CoA [RHEA:44860]
